Pathway: Biosynthesis of various plant secondary metabolites - Rhodanobacter glycinis
KEGG pathway rgl00999
Organism: Rhodanobacter glycinis (Prokaryotes > Bacteria > other Gammaproteobacteria > Rhodanobacter)
The steps and any description are KEGG's general ones. This genome's genes are matched to them by orthology.
Only part of this genome's gene assignments is listed here.
Class: Metabolism > Biosynthesis of other secondary metabolites

## Reactions
* cis-beta-D-Glucosyl-2-hydroxycinnamate => cis-2-Hydroxycinnamate. cis-beta-D-Glucosyl-2-hydroxycinnamate + H2O <=> cis-2-Hydroxycinnamate + D-Glucose (R04998, EC 3.2.1.21). Catalysed by beta-glucosidase: CS053_17660; beta-glucosidase: CS053_01680.
* 3-Dehydroshikimate => 3,5-Dehydroshikimate. 3-Dehydroshikimate + NADP+ <=> 3,5-Dehydroshikimate + NADPH + H+ (R12885, EC 1.1.1.25). Catalysed by shikimate dehydrogenase: aroE (CS053_00460).
